Organism: Sphingobium cloacae. Proteins placed by automatic annotation (unreviewed entries).

Sub-pathway: (S)-malate from isocitrate
Step 2 of 2: malate synthase (EC 2.3.3.9). Genes: glcB (SCLO_1006130, A0A1E1EZG4)
  glyoxylate + acetyl-CoA + H2O = (S)-malate + CoA + H(+) [RHEA:18181]

Pathway: glyoxylate cycle (carbohydrate metabolism) in Sphingobium cloacae.
